Gluconeogenesis in Tsuneonella aeria

Class: Carbohydrate biosynthesis. Proteins placed by automatic annotation (unreviewed entries).

Member: glucose-6-phosphate isomerase (EC 5.3.1.9). Genes: pgi (GRI40_00415, A0A6I4TBB8)
  alpha-D-glucose 6-phosphate = beta-D-fructose 6-phosphate [RHEA:11816]
Member: triose-phosphate isomerase (EC 5.3.1.1). Genes: tpiA (GRI40_02515, A0A6I4TAG3)
  D-glyceraldehyde 3-phosphate = dihydroxyacetone phosphate [RHEA:18585]
Member: phosphoenolpyruvate carboxykinase (ATP) (EC 4.1.1.49). Genes: pckA (GRI40_04685, A0A6I4TEE7)
  oxaloacetate + ATP = phosphoenolpyruvate + ADP + CO2 [RHEA:18617]
